D-ribose degradation in Mycolicibacterium vanbaalenii PYR-1

Class: Carbohydrate metabolism. Proteins placed by automatic annotation (unreviewed entries).

Sub-pathway: D-ribose 5-phosphate from beta-D-ribopyranose
Step 2 of 2: ribokinase (EC 2.7.1.15). Genes: rbsK (Mvan_3935, A1TC12)
  D-ribose + ATP = D-ribose 5-phosphate + ADP + H(+) [RHEA:13697]
